One subsystem of AGORA2 Escherichia sp 4 1 40B, a genome-scale metabolic model of Escherichia sp 4 1 40B, version 2.01: 19 reactions and 11 genes.

1. 8-amino-7-oxononanoate synthase, EC 2.3.1.47
   L-alanine + H+ + Pimeloyl-CoA <=> 8-Amino-7-oxononanoate + CO2 + CoA  (cytosol)

2. adenosylmethionine-8-amino-7-oxononanoate transaminase, EC 2.6.1.62
   8-Amino-7-oxononanoate + S-Adenosyl-L-methionine <=> S-Adenosyl-4-methylthio-2-oxobutanoate + 7,8-Diaminononanoate  (cytosol)
   Genes: 457401.3.1747.peg

3. dethiobiotin synthase, EC 6.3.3.3
   ATP + CO2 + 7,8-Diaminononanoate => ADP + Dethiobiotin + 3 H+ + phosphate  (cytosol)
   Genes: 457401.3.1743.peg or 457401.3.469.peg

4. Biotin synthase, EC 2.8.1.6
   S-Adenosyl-L-methionine + Dethiobiotin + Sulfur => Biotin + 5-Deoxyadenosine + H+ + L-methionine  (cytosol)
   Genes: 457401.3.1746.peg

5. 8-amino-7-oxononanoate synthase (pimeloyl-ACP), EC 2.3.1.47
   L-alanine + H+ + Pimeloyl-ACP <=> 8-Amino-7-oxononanoate + acyl carrier protein + CO2  (cytosol)
   Genes: 457401.3.peg.1745 or 457401.3.peg.3209

6. biotin-[acetyl-CoA-carboxylase] ligase, irreversible, EC 6.2.1.11, 6.3.4.9, 6.3.4.10, 6.3.4.11, 6.3.4.15
   Biotinyl-5-AMP + Diphosphate => ATP + Biotin + H+  (cytosol)
   Genes: 457401.3.peg.4720

7. Biotin sulfoxide reductase, EC 1.-.-.-
   d-biotin d-sulfoxide + H+ + NADH => Biotin + H2O + NAD+  (cytosol)
   Genes: 457401.3.peg.4143

8. Biotin sulfoxide reductase, EC 1.-.-.-
   d-biotin d-sulfoxide + H+ + NADPH => Biotin + H2O + NADP+  (cytosol)
   Genes: 457401.3.peg.4143

9. biotin-carboxyl-carrier-protein:carbon-dioxide ligase (ADP-forming)
   Holocarboxylase (biotin covalent bound to Lys residue of apoC) + ATP + Bicarbonate => ADP + Carboxybiotin-carboxyl-carrier protein + H+ + phosphate  (cytosol)
   Genes: 457401.3.peg.2532 and 457401.3.peg.2533 and 457401.3.peg.4720

10. Malonyl-CoA methyltransferase BioC, EC 2.1.1.197
   S-Adenosyl-L-methionine + Malonyl-CoA => S-Adenosyl-L-homocysteine + Malonyl-CoA methyl ester  (cytosol)

11. Malonyl-CoA condensation catalyzed by FabH
   H+ + Malonyl-[acyl-carrier protein] + Malonyl-CoA methyl ester => 3-ketoglutaryl-ACP methyl ester + CO2 + CoA  (cytosol)

12. 3-ketoacyl-ACP-reductase (FabG)
   3-ketoglutaryl-ACP methyl ester + H+ + NADPH => 3-hydroxyglutaryl-ACP methyl ester + NADP+  (cytosol)

13. 3-hydroxyacyl-ACP-dehydratase (FabZ)
   3-hydroxyglutaryl-ACP methyl ester => Enoylglutaryl-ACP methyl ester + H2O  (cytosol)

14. Enoyl-ACP-reductase (FabI)
   Enoylglutaryl-ACP methyl ester + H+ + NADPH => Glutaryl-ACP methyl ester + NADP+  (cytosol)

15. Glutaryl-ACP condensation catalyzed by FabB or FabF
   Glutaryl-ACP methyl ester + H+ + Malonyl-[acyl-carrier protein] => 3-ketopimeloyl-ACP methyl ester + acyl carrier protein + CO2  (cytosol)

16. 3-ketoacyl-ACP-reductase (FabG)
   3-ketopimeloyl-ACP methyl ester + H+ + NADPH => 3-hydroxypimeloyl-ACP methyl ester + NADP+  (cytosol)

17. 3-hydroxyacyl-ACP-dehydratase (FabZ)
   3-hydroxypimeloyl-ACP methyl ester => Enoylpimeloyl-ACP methyl ester + H2O  (cytosol)

18. Enoyl-ACP-reductase (FabI)
   Enoylpimeloyl-ACP methyl ester + H+ + NADPH => NADP+ + Pimeloyl-ACP methyl ester  (cytosol)

19. Cleavage of ester from pimeloyl-ACP methyl ester (BioH), EC 3.1.1.85
   H2O + Pimeloyl-ACP methyl ester => H+ + methanol + Pimeloyl-ACP  (cytosol)
   Genes: 457401.3.4292_4.peg

Subsystem: Biotin metabolism